L-ascorbate biosynthesis via UDP-alpha-D-glucuronate pathway in Meleagris gallopavo

Class: Cofactor biosynthesis. Proteins placed by automatic annotation (unreviewed entries).

Sub-pathway: L-ascorbate from UDP-alpha-D-glucuronate
Step 4 of 4: L-gulonolactone oxidase (EC 1.1.3.8). Genes: LOC100548691 (G1NMU6)
  L-gulono-1,4-lactone + O2 = L-ascorbate + H2O2 + H(+) [RHEA:32363]
